# beta-Alanine metabolism - Sphingomonas paucimobilis
KEGG pathway spau00410
Organism: Sphingomonas paucimobilis (Prokaryotes > Bacteria > Alphaproteobacteria > Sphingomonas)
Projected from a reference pathway through KEGG orthologs, so not all of it need apply to this organism.
Class: Metabolism > Metabolism of other amino acids

## Reactions
- Propenoyl-CoA <=> 3-Hydroxypropionyl-CoA. 3-Hydroxypropionyl-CoA <=> Propenoyl-CoA + H2O (R03045, EC 4.2.1.17). Catalysed by enoyl-CoA hydratase: DRN02_010065.
- 3-Oxopropanoate => Acetyl-CoA. 3-Oxopropanoate + CoA + NAD+ <=> Acetyl-CoA + CO2 + NADH + H+ (R00705, EC 1.2.1.18, 1.2.1.27). Catalysed by malonate-semialdehyde dehydrogenase (acetylating) / methylmalonate-semialdehyde dehydrogenase: DRN02_010080.
- 3-Oxopropanoate => Acetyl-CoA. 3-Oxopropanoate + CoA + NADP+ <=> Acetyl-CoA + CO2 + NADPH + H+ (R00706, EC 1.2.1.18). Catalysed by malonate-semialdehyde dehydrogenase (acetylating) / methylmalonate-semialdehyde dehydrogenase: DRN02_010080.
- beta-Alanine => Pantothenate. ATP + (R)-Pantoate + beta-Alanine <=> AMP + Diphosphate + Pantothenate (R02473, EC 6.3.2.1). Catalysed by pantoate--beta-alanine ligase: DRN02_011510.
